Organism: Atlantibacter hermannii ATCC 33651, genome GCF_008064855.1 (Gammaproteobacteria); 17 of 23 orthologous groups of one pathway present.

- AroG1, 3-deoxy-D-arabino-heptulosonate 7-phosphate (DAHP) synthase (COG0722; EC 2.5.1.54): FV157_RS01535 (WP_148051587.1, 350 aa), FV157_RS03105 (WP_002437782.1, 356 aa), FV157_RS17065 (WP_148052742.1, 348 aa)
- AroB, 3-dehydroquinate synthetase (COG0337; EC 4.2.3.4): FV157_RS09700 (WP_148052177.1, 362 aa)
- AroQ, 3-dehydroquinate dehydratase (COG0757; EC 4.2.1.10): FV157_RS10275 (WP_002437493.1, 150 aa)
- AroE, Shikimate 5-dehydrogenase (COG0169; EC 1.1.1.25): FV157_RS10145 (WP_002438670.1, 272 aa)
- AroK, Shikimate kinase (COG0703; EC 2.7.1.71): FV157_RS09695 (WP_002436422.1, 173 aa), FV157_RS12840 (WP_002437067.1, 174 aa)
- AroA, 5-enolpyruvylshikimate-3-phosphate synthase (COG0128; EC 2.5.1.19): FV157_RS15640 (WP_148052629.1, 428 aa)
- AroC, Chorismate synthase (COG0082; EC 4.2.3.5): FV157_RS14120 (WP_002463516.1, 361 aa)
- PheA, Chorismate mutase (COG1605; EC 5.4.99.5): FV157_RS03095 (WP_148051698.1, 386 aa), FV157_RS03100 (WP_043866616.1, 373 aa), FV157_RS18835 (WP_148052911.1, 98 aa)
- PheA2, Prephenate dehydratase (COG0077; EC 4.2.1.51): FV157_RS03095 (WP_148051698.1, 386 aa)
- TyrA, Prephenate dehydrogenase (COG0287; EC 1.3.1.12): FV157_RS03100 (WP_043866616.1, 373 aa), FV157_RS14695 (WP_148052542.1, 285 aa)
- TrpE, Anthranilate/para-aminobenzoate synthases component I (COG0147): FV157_RS16500 (WP_148052687.1, 454 aa), FV157_RS19375 (WP_148052959.1, 520 aa)
- PabA, Anthranilate/para-aminobenzoate synthase component II (glutamine amidotransferase) (COG0512): FV157_RS09800 (WP_148052190.1, 187 aa), FV157_RS19380 (WP_148052960.1, 531 aa)
- TrpD, Anthranilate phosphoribosyltransferase glycosyltransferase domain (COG0547; EC 2.4.2.18): FV157_RS01285 (WP_043865562.1, 322 aa), FV157_RS19380 (WP_148052960.1, 531 aa)
- TrpF, Phosphoribosylanthranilate isomerase (COG0135; EC 5.3.1.24): FV157_RS19385 (WP_002437334.1, 452 aa)
- TrpC, Indole-3-glycerol phosphate synthase (COG0134; EC 4.1.1.48): FV157_RS19385 (WP_002437334.1, 452 aa)
- TrpA, Tryptophan synthase alpha chain (COG0159; EC 4.2.1.20): FV157_RS19395 (WP_148052961.1, 269 aa)
- TrpB, Tryptophan synthase beta chain (COG0133; EC 4.2.1.20): FV157_RS19390 (WP_002437333.1, 397 aa)
Not found in this genome: AroGA (COG2876), AroG2 (COG3200), AroD (COG0710), AroK2 (COG1685), AroH (COG4401), TrpB2 (COG1350)

Pathway or system: Aromatic amino acid biosynthesis.
